Organism: Albidovulum aquaemixtae. Proteins placed by automatic annotation (unreviewed entries).

Sub-pathway: protoheme from protoporphyrin-IX
Step 1 of 1: protoporphyrin ferrochelatase (EC 4.98.1.1); coproporphyrin ferrochelatase (EC 4.99.1.9). Genes: hemH (DEA8626_02636, A0A2R8BJT5)
  heme b + 2 H(+) = protoporphyrin IX + Fe(2+) [RHEA:22584]
  Fe-coproporphyrin III + 2 H(+) = coproporphyrin III + Fe(2+) [RHEA:49572]

Pathway: protoheme biosynthesis (porphyrin-containing compound metabolism) in Albidovulum aquaemixtae.
